Pyruvate oxidation in Candidatus Peregrinibacteria bacterium

Genome GCA_016699145.1 (Other_Bacteria); 3 of 10 orthologous groups present.

- PorA, Pyruvate:ferredoxin oxidoreductase or related 2-oxoacid:ferredoxin oxidoreductase, alpha subunit (COG0674; EC 1.2.7.1): IPG41_05955 (QQR54701.1, 605 aa)
- PorB, Pyruvate:ferredoxin oxidoreductase or related 2-oxoacid:ferredoxin oxidoreductase, beta subunit (COG1013; EC 1.2.7.1): IPG41_05950 (QQR54700.1, 298 aa)
- PorG, Pyruvate:ferredoxin oxidoreductase or related 2-oxoacid:ferredoxin oxidoreductase, gamma subunit (COG1014; EC 1.2.7.1): IPG41_05955 (QQR54701.1, 605 aa)
Not found in this genome: AcoB (COG0022), AceF (COG0508), AcoA (COG1071), PorD (COG1144), PflD (COG1882), AceE (COG2609), PDC1 (COG3961)
